AGORA2 Bifidobacterium adolescentis ERR1022320: Pyruvate metabolism
Organism: Bifidobacterium adolescentis ERR1022320
11 reactions and 10 genes.

1. acetaldehyde dehydrogenase (acetylating) (ACALD), EC 1.2.1.10
   Acetaldehyde + CoA + NAD+ ⇌ Acetyl-CoA + H+ + NADH  (cytosol)
   Genes: ERR1022320.contigs.RAST.CDS.614

2. Acetyl-CoA:carbon-dioxide ligase (ADP-forming) (ACCOACL), EC 6.4.1.2
   Acetyl-CoA + Carboxybiotin-carboxyl-carrier protein → Holocarboxylase (biotin covalent bound to Lys residue of apoC) + Malonyl-CoA  (cytosol)
   Genes: ERR1022320.contigs.RAST.CDS.1649 and ERR1022320.contigs.RAST.CDS.1649

3. phosphotransacetylase (PTAr), EC 2.3.1.8
   Acetyl-CoA + phosphate ⇌ Acetyl phosphate + CoA  (cytosol)
   Genes: ERR1022320.contigs.RAST.CDS.966

4. acetate kinase (ACKr), EC 2.7.2.1
   Acetate + ATP ⇌ Acetyl phosphate + ADP  (cytosol)
   Genes: ERR1022320.contigs.RAST.CDS.967

5. 2-Oxogluterate synthase (AKGS), EC 1.2.4.2, 1.8.1.4, 2.3.1.61
   CO2 + NADH + Succinyl-CoA → 2-Oxoglutarate + CoA + NAD+  (cytosol)
   Genes: ERR1022320.contigs.RAST.CDS.1252

6. alcohol dehydrogenase (glycerol) (ALCD19), EC 1.1.1.1
   D-Glyceraldehyde + H+ + NADH ⇌ Glycerol + NAD+  (cytosol)
   Genes: ERR1022320.contigs.RAST.CDS.614 or ERR1022320.contigs.RAST.CDS.350

7. L-Lactate dehydrogenase, irreversible (L_LACD)
   2 Ferricytochrome c + L-lactate → 2 Ferrocytochrome C + 2 H+ + Pyruvate  (cytosol)
   Genes: ERR1022320.contigs.RAST.CDS.1507

8. pyruvate formate lyase (PFL), EC 2.3.1.54
   CoA + Pyruvate → Acetyl-CoA + Formate  (cytosol)
   Genes: ERR1022320.contigs.RAST.CDS.1314 or ERR1022320.contigs.RAST.CDS.1313

9. L-Lactate dehydrogenase (ubiquinone) (L_LACD2), EC 1.1.2.3
   L-lactate + Ubiquinone-8 → Pyruvate + Ubiquinol-8  (cytosol)
   Genes: ERR1022320.contigs.RAST.CDS.1507

10. L-Lactate dehydrogenase (menaquinone) (L_LACD3), EC 1.1.2.3
   L-lactate + Menaquinone 8 → Menaquinol 8 + Pyruvate  (cytosol)
   Genes: ERR1022320.contigs.RAST.CDS.1507

11. phosphoenolpyruvate carboxylase, reversible (PPCr), EC 4.1.1.31
   H+ + Oxaloacetate + phosphate ⇌ CO2 + H2O + Phosphoenolpyruvate  (cytosol)
   Genes: ERR1022320.contigs.RAST.CDS.1928